Organism: Tarenaya hassleriana
Source: MapMan bin assignment (PLAZA 5.0)

Genes assigned to this bin (2):
- THA.LOC104814652
- THA.LOC104825379

MapMan bin: RNA biosynthesis > transcriptional regulation > Homeobox  transcription factor superfamily > transcription factor (PHD)
Identifier: 15.5.3.8
Parent bin: RNA biosynthesis > transcriptional regulation > Homeobox  transcription factor superfamily
